Organism: Rhododendron simsii. Proteins placed by automatic annotation (unreviewed entries).

Sub-pathway: prephenate from chorismate
Step 1 of 1: chorismate mutase (EC 5.4.99.5). Genes: RHSIM_Rhsim12G0077400 (A0A834G6Y1), RHSIM_Rhsim10G0034700 (A0A834GCZ0), RHSIM_Rhsim07G0164900 (A0A834LG09), RHSIM_Rhsim07G0165200 (A0A834LIR3)
  chorismate = prephenate [RHEA:13897]

Pathway: prephenate biosynthesis (metabolic intermediate biosynthesis) in Rhododendron simsii.
